Organism: Ottowia oryzae. Proteins placed by automatic annotation (unreviewed entries).

Sub-pathway: AMP from IMP
Step 1 of 2: adenylosuccinate synthase (EC 6.3.4.4). Genes: purA (C6570_13400, A0A2S0MGU4)
  IMP + L-aspartate + GTP = N(6)-(1,2-dicarboxyethyl)-AMP + GDP + phosphate + 2 H(+) [RHEA:15753]
Step 2 of 2: adenylosuccinate lyase (EC 4.3.2.2). Genes: C6570_03580 (A0A2S0MC03)
  (2S)-2-[5-amino-1-(5-phospho-beta-D-ribosyl)imidazole-4-carboxamido]succinate = 5-amino-1-(5-phospho-beta-D-ribosyl)imidazole-4-carboxamide + fumarate [RHEA:23920]
  N(6)-(1,2-dicarboxyethyl)-AMP = fumarate + AMP [RHEA:16853]

Pathway: AMP biosynthesis via de novo pathway (purine metabolism) in Ottowia oryzae.
